Carbamoyl phosphate degradation in Bacillus swezeyi

Class: Metabolic intermediate metabolism. Proteins placed by automatic annotation (unreviewed entries).

Sub-pathway: CO(2) and NH(3) from carbamoyl phosphate
Step 1 of 1: carbamate kinase (EC 2.7.2.2). Genes: BW143_17615 (A0A1R1RW77), BW143_04075 (A0A1R1S1J7)
  hydrogencarbonate + NH4(+) + ATP = carbamoyl phosphate + ADP + H2O + H(+) [RHEA:10152]
